Pantothenate/CoA biosynthesis in Parashewanella tropica MEBiC05444

Genome GCF_004358445.1 (Gammaproteobacteria); 8 of 13 orthologous groups present.

- PanB, Ketopantoate hydroxymethyltransferase (COG0413; EC 2.1.2.11): E2H97_RS15210 (WP_133407920.1, 264 aa)
  (6R)-5,10-methylene-5,6,7,8-tetrahydrofolate + 3-methyl-2-oxobutanoate + H2O = 2-dehydropantoate + (6S)-5,6,7,8-tetrahydrofolate
- PanE, Ketopantoate reductase (COG1893; EC 1.1.1.169): E2H97_RS15130 (WP_133407904.1, 303 aa)
  (R)-pantoate + NADP(+) = 2-dehydropantoate + NADPH + H(+)
- GadA, Aspartate 1-decarboxylase (COG0076; EC 4.1.1.11): E2H97_RS02430 (WP_133405649.1, 458 aa), E2H97_RS10370 (WP_133407068.1, 549 aa)
  L-aspartate + H(+) = beta-alanine + CO2
- PanC, Pantothenate synthetase (pantoate--beta-alanine ligase, AMP-forming) (COG0414; EC 6.3.2.1): E2H97_RS15215 (WP_133407921.1, 286 aa)
  (R)-pantoate + beta-alanine + ATP = (R)-pantothenate + AMP + diphosphate + H(+)
- CoaA, Pantothenate kinase (COG1072; EC 2.7.1.33): E2H97_RS00420 (WP_133405294.1, 316 aa)
  (R)-pantothenate + ATP = (R)-4'-phosphopantothenate + ADP + H(+)
- CoaBC, Phosphopantothenoylcysteine synthetase (COG0452; EC 4.1.1.36;EC 6.3.2.5): E2H97_RS16400 (WP_133408130.1, 405 aa)
  N-[(R)-4-phosphopantothenoyl]-L-cysteine + H(+) = (R)-4'-phosphopantetheine + CO2; (R)-4'-phosphopantothenate + L-cysteine + CTP = N-[(R)-4-phosphopantothenoyl]-L-cysteine + CMP + diphosphate + H(+)
- CoaD, Phosphopantetheine adenylyltransferase (COG0669; EC 2.7.7.3): E2H97_RS00790 (WP_133405356.1, 157 aa)
  (R)-4'-phosphopantetheine + ATP + H(+) = 3'-dephospho-CoA + diphosphate
- CoaE, Dephospho-CoA kinase (COG0237; EC 2.7.1.24): E2H97_RS17590 (WP_133408342.1, 201 aa)
  3'-dephospho-CoA + ATP = ADP + CoA + H(+)
Not found in this genome: PanD (COG0853), aPPS (COG1701), PanK (COG5146), PoK (COG1829), CAB4 (COG1019)
